Organism: Deinococcus irradiatisoli. Proteins placed by automatic annotation (unreviewed entries).

Sub-pathway: L-tryptophan from chorismate
Step 1 of 5: anthranilate synthase (EC 4.1.3.27). Genes: trpE (DKM44_08010, A0A2Z3JGR0)
  chorismate + L-glutamine = anthranilate + pyruvate + L-glutamate + H(+) [RHEA:21732]
Step 2 of 5: anthranilate phosphoribosyltransferase (EC 2.4.2.18). Genes: trpD (DKM44_08025, A0A2Z3JJU2)
  N-(5-phospho-beta-D-ribosyl)anthranilate + diphosphate = 5-phospho-alpha-D-ribose 1-diphosphate + anthranilate [RHEA:11768]
Step 3 of 5: phosphoribosylanthranilate isomerase (EC 5.3.1.24). Genes: trpF (DKM44_14860, A0A2Z3JGQ8)
  N-(5-phospho-beta-D-ribosyl)anthranilate = 1-(2-carboxyphenylamino)-1-deoxy-D-ribulose 5-phosphate [RHEA:21540]
Step 4 of 5: indole-3-glycerol-phosphate synthase (EC 4.1.1.48). Genes: DKM44_10405 (A0A2Z3JL02)
  1-(2-carboxyphenylamino)-1-deoxy-D-ribulose 5-phosphate + H(+) = (1S,2R)-1-C-(indol-3-yl)glycerol 3-phosphate + CO2 + H2O [RHEA:23476]
Step 5 of 5: tryptophan synthase (EC 4.2.1.20). Genes: trpA (DKM44_07845, A0A2Z3JDV9), trpB (DKM44_07840, A0A2Z3JQ84)
  (1S,2R)-1-C-(indol-3-yl)glycerol 3-phosphate + L-serine = D-glyceraldehyde 3-phosphate + L-tryptophan + H2O [RHEA:10532]

Pathway: L-tryptophan biosynthesis (amino-acid biosynthesis) in Deinococcus irradiatisoli.
